# Methane metabolism - Formosa bonchosmolovskayae
KEGG pathway fbh00680
Organism: Formosa bonchosmolovskayae (Prokaryotes > Bacteria > Bacteroidota > Formosa)
The steps and any description are KEGG's general ones. This genome's genes are matched to them by orthology.
Only part of this genome's gene assignments is listed here.
Class: Metabolism > Energy metabolism

## Reactions
Acetate <=> Acetyl-CoA. ATP + Acetate + CoA <=> AMP + Diphosphate + Acetyl-CoA (R00235, EC 6.2.1.1). Catalysed by acetyl-CoA synthetase: acs (ACKC83_11515).
